Path2Models BMID000000141591: Peptidoglycan biosynthesis
Organism: Rickettsia montanensis (strain OSU 85-930)
13 reactions and 9 genes.
The model assigns no subsystems; reactions are grouped by the KEGG pathway of their KEGG reaction, so a group may be only a fragment of its pathway. Arrows are two-way because the pipeline did not curate directions.

- H(+) + UDP-N-acetylmuramoyl-L-alanyl-D-glutamyl-6-carboxy-L-lysyl-D-alanyl-D-alanine + ADP + phosphate <-> UDP-N-acetylmuramoyl-L-alanyl-D-gamma-glutamyl-meso-2,6-diaminoheptanedioate(4-) + ATP + D-alanyl-D-alanine in the intracellular. UDP-N-acetylmuramoyl-L-alanyl-D-glutamyl-meso-2,6-diaminoheptanedioate:D-alanyl-D-alanine ligase(ADP-forming) (EC 6.3.2.10, 6.3.2.15), encoded by MCI_01760. KEGG R04617.
- H(+) + D-alanyl-D-alanine + ADP + phosphate <-> 2 D-alanine zwitterion + ATP in the intracellular. D-alanine:D-alanine ligase (ADP-forming) (EC 6.3.2.4), encoded by MCI_05875. KEGG R01150.
- H(+) + ADP + UDP-N-acetyl-alpha-D-muramoyl-L-alanyl-gamma-D-glutamyl-L-lysyl-D-alanyl-D-alanine + phosphate <-> ATP + D-alanyl-D-alanine + UDP-N-acetylmuramoyl-L-alanyl-D-gamma-glutamyl-L-lysine(3-) in the intracellular. UDP-N-acetylmuramoyl-L-alanyl-D-glutamyl-L-lysine:alanyl-D-alanine ligase (ADP-forming) (EC 6.3.2.10), encoded by MCI_01760. KEGG R04573.
- H(+) + UDP-N-acetylmuramoyl-L-alanyl-D-gamma-glutamyl-meso-2,6-diaminoheptanedioate(4-) + ADP + phosphate <-> ATP + meso-2,6-diaminopimelic acid dizwitterion + UDP-N-acetylmuramoyl-L-alanyl-D-glutamate(4-) in the intracellular. UDP-N-acetylmuramoyl-L-alanyl-D-glutamate:(L)-meso-2,6-diaminoheptanedioate gamma-ligase (ADP-forming) (EC 6.3.2.13), encoded by MCI_01765. KEGG R02788.
- H(+) + ADP + phosphate + UDP-N-acetylmuramoyl-L-alanyl-D-glutamate(4-) <-> UDP-N-acetylmuramoyl-L-alaninate(3-) + ATP + D-glutamate in the intracellular. UDP-N-acetylmuramoyl-L-alanine:D-glutamate ligase(ADP-forming) (EC 6.3.2.9), encoded by MCI_07015. KEGG R02783.
- H(+) + UDP-N-acetylmuramoyl-L-alaninate(3-) + ADP + phosphate <-> ATP + L-alanine zwitterion + UDP-N-acetyl-alpha-D-muramate in the intracellular. UDP-N-acetylmuramate:L-alanine ligase (ADP-forming) (EC 6.3.2.8), encoded by MCI_05865. KEGG R03193.
- H(+) + NADH(2-) + UDP-N-acetyl-3-O-(1-carboxylatovinyl)-alpha-D-glucosamine <-> UDP-N-acetyl-alpha-D-muramate + NAD(+) in the intracellular. UDP-N-acetylmuramate:NADP+ oxidoreductase (EC 1.1.1.158), encoded by MCI_05870. KEGG R03191.
- H(+) + UDP-N-acetyl-3-O-(1-carboxylatovinyl)-alpha-D-glucosamine + NADPH <-> NADP(+) + UDP-N-acetyl-alpha-D-muramate in the intracellular. UDP-N-acetylmuramate:NADP+ oxidoreductase (EC 1.1.1.158), encoded by MCI_05870. KEGG R03192.
- H(+) + undecaprenyldiphosphonato-N-acetyl-(N-acetylglucosaminyl)muramoyl-L-alanyl-gamma-D-glutamyl-L-lysyl-D-alanyl-D-alanine + UDP <-> undecaprenyldiphosphonato-N-acetylmuramoyl-L-alanyl-D-gamma-glutamyl-L-lysyl-D-alanyl-D-alanine + UDP-N-acetyl-alpha-D-glucosamine(2-) in the intracellular. UDP-N-acetyl-D-glucosamine:N-acetyl-alpha-D-muramyl(oyl-L-Ala-gamma-D-Glu-L-Lys-D-Ala-D-Ala)-diphosphoundecaprenol 4-beta-N-acetylglucosaminlytransferase (EC 2.4.1.227), encoded by MCI_07025. KEGG R05662, R06173.
- undecaprenyldiphosphonato-N-acetylmuramoyl-L-alanyl-D-gamma-glutamyl-L-lysyl-D-alanyl-D-alanine + UMP(2-) <-> UDP-N-acetyl-alpha-D-muramoyl-L-alanyl-gamma-D-glutamyl-L-lysyl-D-alanyl-D-alanine + ditrans,octacis-undecaprenyl phosphate in the intracellular. UDPMurAc(oyl-L-Ala-D-gamma-Glu-L-Lys-D-Ala-D-Ala):undecaprenyl-phosphate phospho-N-acetylmuramoyl-pentapeptide-transferase (EC 2.7.8.13), encoded by MCI_01755. KEGG R05629.
- UDP-N-acetylmuramoyl-L-alanyl-D-glutamyl-6-carboxy-L-lysyl-D-alanyl-D-alanine + ditrans,octacis-undecaprenyl phosphate <-> N-acetylmuramoyl-L-alanyl-D-glutamyl-meso-2,6-diaminopimelyl-D-alanyl-D-alanine-diphosphoundecaprenol + UMP(2-) in the intracellular. UDP-N-acetylmuramoyl-L-alanyl-gamma-D-glutamyl-meso-2,6-diaminopimeloyl-D-alanyl-D-alanine:undecaprenyl-phosphate phospho-N-acetylmuramoyl-pentapeptide-transferase (EC 2.7.8.13), encoded by MCI_01755. KEGG R05630.
- H(+) + N-acetylmuramoyl-L-alanyl-D-glutamyl-meso-2,6-diaminopimelyl-D-alanyl-D-alanine-diphosphoundecaprenyl-N-acetylglucosamine + UDP <-> N-acetylmuramoyl-L-alanyl-D-glutamyl-meso-2,6-diaminopimelyl-D-alanyl-D-alanine-diphosphoundecaprenol + UDP-N-acetyl-alpha-D-glucosamine(2-) in the intracellular. UDP-N-acetyl-D-glucosamine:undecaprenyl-diphospho-N-acetylmuramoyl-L-alanyl-gamma-D-glutamyl-meso-2,6-diaminopimeloyl-D-alanyl-D-alanine 4-beta-N-acetylglucosaminlytransferase (EC 2.4.1.227), encoded by MCI_07025. KEGG R05032, R06174.
- UDP-N-acetyl-alpha-D-glucosamine(2-) + phosphoenolpyruvate <-> UDP-N-acetyl-3-O-(1-carboxylatovinyl)-alpha-D-glucosamine + phosphate in the intracellular. Phosphoenolpyruvate:UDP-N-acetyl-D-glucosamine 1-carboxyvinyl-transferase (EC 2.5.1.7), encoded by MCI_01620. KEGG R00660.